Caprolactam degradation - Xanthomonas hydrangeae
KEGG pathway xhd00930
Organism: Xanthomonas hydrangeae (Prokaryotes > Bacteria > other Gammaproteobacteria > Xanthomonas)
Genes are placed on KEGG's reference pathway by orthology. The organism may not use every step.
Class: Metabolism > Xenobiotics biodegradation and metabolism

[Reactions]
epsilon-Caprolactone => 6-Hydroxyhexanoic acid. epsilon-Caprolactone + H2O <=> 6-Hydroxyhexanoic acid (R03751, EC 3.1.1.17). Catalysed by gluconolactonase: gnl (LMG31886_43440).
5-Carboxy-2-pentenoyl-CoA => (3S)-3-Hydroxyadipyl-CoA. 5-Carboxy-2-pentenoyl-CoA + H2O <=> (3S)-3-Hydroxyadipyl-CoA (R06942, EC 4.2.1.17). Catalysed by 3-hydroxyacyl-CoA dehydrogenase / enoyl-CoA hydratase / 3-hydroxybutyryl-CoA epimerase: fadJ (LMG31886_30080).
(3S)-3-Hydroxyadipyl-CoA => 3-Oxoadipyl-CoA. (3S)-3-Hydroxyadipyl-CoA + NAD+ <=> 3-Oxoadipyl-CoA + NADH + H+ (R06941, EC 1.1.1.35). Catalysed by 3-hydroxyacyl-CoA dehydrogenase / enoyl-CoA hydratase / 3-hydroxybutyryl-CoA epimerase: fadJ.
